Organism: Eubacterium oxidoreducens. Proteins placed by automatic annotation (unreviewed entries).

Sub-pathway: 2-hydroxy-3-oxobutyl phosphate from D-ribulose 5-phosphate
Step 1 of 1: 3,4-dihydroxy-2-butanone-4-phosphate synthase (EC 4.1.99.12); GTP cyclohydrolase II (EC 3.5.4.25). Genes: ribBA (SAMN02910417_02463, A0A1G6CK72)
  D-ribulose 5-phosphate = (2S)-2-hydroxy-3-oxobutyl phosphate + formate + H(+) [RHEA:18457]
  GTP + 4 H2O = 2,5-diamino-6-hydroxy-4-(5-phosphoribosylamino)-pyrimidine + formate + 2 phosphate + 3 H(+) [RHEA:23704]

Sub-pathway: 5-amino-6-(D-ribitylamino)uracil from GTP
Step 2 of 4: diaminohydroxyphosphoribosylaminopyrimidine deaminase (EC 3.5.4.26); 5-amino-6-(5-phosphoribosylamino)uracil reductase (EC 1.1.1.193). Genes: SAMN02910417_02465 (A0A1G6CK92)
  2,5-diamino-6-hydroxy-4-(5-phosphoribosylamino)-pyrimidine + H2O + H(+) = 5-amino-6-(5-phospho-D-ribosylamino)uracil + NH4(+) [RHEA:21868]
  5-amino-6-(5-phospho-D-ribitylamino)uracil + NADP(+) = 5-amino-6-(5-phospho-D-ribosylamino)uracil + NADPH + H(+) [RHEA:17845]

Sub-pathway: riboflavin from 2-hydroxy-3-oxobutyl phosphate and 5-amino-6-(D-ribitylamino)uracil
Step 1 of 2: 6,7-dimethyl-8-ribityllumazine synthase (EC 2.5.1.78). Genes: ribH (SAMN02910417_02462, A0A1G6CK65)
  (2S)-2-hydroxy-3-oxobutyl phosphate + 5-amino-6-(D-ribitylamino)uracil = 6,7-dimethyl-8-(1-D-ribityl)lumazine + phosphate + 2 H2O + H(+) [RHEA:26152]

Pathway: riboflavin biosynthesis (cofactor biosynthesis) in Eubacterium oxidoreducens.
